Organism: Fundidesulfovibrio magnetotacticus. Proteins placed by automatic annotation (unreviewed entries).

Sub-pathway: 7,8-dihydroneopterin triphosphate from GTP
Step 1 of 1: GTP cyclohydrolase I (EC 3.5.4.16). Genes: folE2 (NNJEOMEG_00561, A0A6V8LM00)
  GTP + H2O = 7,8-dihydroneopterin 3'-triphosphate + formate + H(+) [RHEA:17473]

Pathway: 7,8-dihydroneopterin triphosphate biosynthesis (cofactor biosynthesis) in Fundidesulfovibrio magnetotacticus.
